CDP-diacylglycerol biosynthesis in Pseudothermotoga hypogea DSM 11164 = NBRC 106472

Class: Phospholipid metabolism. Proteins placed by automatic annotation (unreviewed entries).

Sub-pathway: CDP-diacylglycerol from sn-glycerol 3-phosphate
Step 3 of 3: phosphatidate cytidylyltransferase (EC 2.7.7.41). Genes: AJ81_03120 (A0A0X1KQ62)
  a 1,2-diacyl-sn-glycero-3-phosphate + CTP + H(+) = a CDP-1,2-diacyl-sn-glycerol + diphosphate [RHEA:16229]
